Target: Asb6
Organism: Mus musculus (translated from human by orthology)
Identifier: Q91ZU1
Protein name: Ankyrin repeat and SOCS box protein 6

Regulation collected from pathway and interaction resources:
Binding partners, no direction known: Cul5 [BioGRID, HINT, InnateDB, IntAct, SPIKE; PMID 37087475, 16325183, 21145461, 33961781]; Rnf41 [BioGRID, HINT, HuRI, IntAct; PMID 36446779, 27803151, 28542518, 29560723, 33961781, 25416956, 32296183]; Rnf7 [HINT, IntAct, SPIKE; PMID 16325183, 33961781]; Rnf7l [HINT, IntAct, SPIKE; PMID 16325183, 33961781]; Sh2b2 [HPRD, HuRI; PMID 15231829]